A KEGG organism pathway
Organism: Erigeron canadensis (horseweed) (Eukaryotes > Plants > Eudicots > Daisy family)
Genes are placed on KEGG's reference pathway by orthology. The organism may not use every step.

Reaction sequence 1 (genes listed for only part of it)
(1) (6Z,9Z,12Z,15Z,18Z,21Z)-Tetracosahexaenoyl-CoA => (2E,6Z,9Z,12Z,15Z,18Z,21Z)-Tetracosaheptaenoyl-CoA. (6Z,9Z,12Z,15Z,18Z,21Z)-Tetracosahexaenoyl-CoA + Oxygen <=> (2E,6Z,9Z,12Z,15Z,18Z,21Z)-Tetracosaheptaenoyl-CoA + Hydrogen peroxide (R07934, EC 1.3.3.6). Catalysed by acyl-CoA oxidase: 122587181, 122591147, 122592985, 122595919, 122597286, 122600649, 122604346.
(2) (2E,6Z,9Z,12Z,15Z,18Z,21Z)-Tetracosaheptaenoyl-CoA => (3R,6Z,9Z,12Z,15Z,18Z,21Z)-3-Hydroxytetracosahexaenoyl-CoA. Reaction R07935. No gene is listed for this step.
(3) (3R,6Z,9Z,12Z,15Z,18Z,21Z)-3-Hydroxytetracosahexaenoyl-CoA => (6Z,9Z,12Z,15Z,18Z,21Z)-3-Oxotetracosahexaenoyl-CoA. Reaction R07936. No gene is listed for this step.
(4) (6Z,9Z,12Z,15Z,18Z,21Z)-3-Oxotetracosahexaenoyl-CoA => (4Z,7Z,10Z,13Z,16Z,19Z)-Docosahexaenoyl-CoA. (4Z,7Z,10Z,13Z,16Z,19Z)-Docosahexaenoyl-CoA + Acetyl-CoA <=> CoA + (6Z,9Z,12Z,15Z,18Z,21Z)-3-Oxotetracosahexaenoyl-CoA (R07937, EC 2.3.1.16). Catalysed by acetyl-CoA acyltransferase 1: 122581067, 122601118, 122602489.
(5) New starting compound: (6Z,9Z,12Z,15Z,18Z)-Tetracosapentaenoyl-CoA => (2E,6Z,9Z,12Z,15Z,18Z)-Tetracosahexaenoyl-CoA. (6Z,9Z,12Z,15Z,18Z)-Tetracosapentaenoyl-CoA + Oxygen <=> (2E,6Z,9Z,12Z,15Z,18Z)-Tetracosahexaenoyl-CoA + Hydrogen peroxide (R07950, EC 1.3.3.6). Catalysed by acyl-CoA oxidase: 122587181, 122591147, 122592985, 122595919, 122597286, 122600649, 122604346.
(6) (2E,6Z,9Z,12Z,15Z,18Z)-Tetracosahexaenoyl-CoA => (3R,6Z,9Z,12Z,15Z,18Z)-3-Hydroxytetracosapentaenoyl-CoA. Reaction R07951. No gene is listed for this step.
(7) (3R,6Z,9Z,12Z,15Z,18Z)-3-Hydroxytetracosapentaenoyl-CoA => (6Z,9Z,12Z,15Z,18Z)-3-Oxotetracosapentaenoyl-CoA. Reaction R07952. No gene is listed for this step.
(8) (6Z,9Z,12Z,15Z,18Z)-3-Oxotetracosapentaenoyl-CoA => (4Z,7Z,10Z,13Z,16Z)-Docosapentaenoyl-CoA. (4Z,7Z,10Z,13Z,16Z)-Docosapentaenoyl-CoA + Acetyl-CoA <=> CoA + (6Z,9Z,12Z,15Z,18Z)-3-Oxotetracosapentaenoyl-CoA (R07953, EC 2.3.1.16). Catalysed by acetyl-CoA acyltransferase 1: 122581067, 122601118, 122602489.

Further reactions
(4Z,7Z,10Z,13Z,16Z,19Z)-Docosahexaenoyl-CoA => (4Z,7Z,10Z,13Z,16Z,19Z)-Docosahexaenoic acid. (4Z,7Z,10Z,13Z,16Z,19Z)-Docosahexaenoyl-CoA + H2O <=> CoA + (4Z,7Z,10Z,13Z,16Z,19Z)-Docosahexaenoic acid (R08180, EC 3.1.2.2). Catalysed by acyl-coenzyme A thioesterase 1/2/4: 122592905, 122593098.
Palmitoyl-CoA => Hexadecanoic acid. Palmitoyl-CoA + H2O <=> CoA + Hexadecanoic acid (R01274, EC 3.1.2.2). Catalysed by acyl-coenzyme A thioesterase 1/2/4: 122592905, 122593098.
Octadecanoyl-[acyl-carrier protein] => Oleoyl-[acyl-carrier protein]. Octadecanoyl-[acyl-carrier protein] + 2 Reduced ferredoxin + Oxygen + 2 H+ <=> Oleoyl-[acyl-carrier protein] + 2 Oxidized ferredoxin + 2 H2O (R03370, EC 1.14.19.2). Catalysed by acyl-[acyl-carrier protein] desaturase: 122581127, 122581888, 122589292.
3-Oxostearoyl-CoA + NADPH + H+ => NADP+ + 3-Hydroxyoctadecanoyl-CoA. 3-Oxostearoyl-CoA + NADPH + H+ <=> 3-Hydroxyoctadecanoyl-CoA + NADP+ (R07759, EC 1.1.1.330). Catalysed by 17beta-estradiol 17-dehydrogenase / very-long-chain 3-oxoacyl-CoA reductase: 122578220, 122578405, 122595738, 122597939.
3-Hydroxyoctadecanoyl-CoA => (2E)-Octadecenoyl-CoA. 3-Hydroxyoctadecanoyl-CoA <=> (2E)-Octadecenoyl-CoA + H2O (R07760, EC 4.2.1.134). Catalysed by very-long-chain (3R)-3-hydroxyacyl-CoA dehydratase: 122591068, 122603646, 122610786.
NADPH + H+ + (2E)-Octadecenoyl-CoA => Stearoyl-CoA. (2E)-Octadecenoyl-CoA + NADPH + H+ <=> Stearoyl-CoA + NADP+ (R07761, EC 1.3.1.93). Catalysed by very-long-chain enoyl-CoA reductase: 122604998.
Oleoyl-CoA => (9Z)-Octadecenoic acid. Oleoyl-CoA + H2O <=> CoA + (9Z)-Octadecenoic acid (R08176, EC 3.1.2.2). Catalysed by acyl-coenzyme A thioesterase 1/2/4: 122592905, 122593098.
Links Oleoyl-CoA and Linoleoyl-CoA. Oleoyl-CoA + 2 Ferrocytochrome b5 + Oxygen + 2 H+ <=> Linoleoyl-CoA + 2 Ferricytochrome b5 + 2 H2O (R11043, EC 1.14.19.6). Catalysed by omega-6 fatty acid desaturase / acyl-lipid omega-6 desaturase (Delta-12 desaturase): 122578445, 122578764, 122579373, 122582919, 122590523, 122591112, 122591269, 122591356, 122591604, 122606452, 122607353, 122608062, 122608674, 122611246.
gamma-Linolenoyl-CoA => (6Z,9Z,12Z)-Octadecatrienoic acid. gamma-Linolenoyl-CoA + H2O <=> CoA + (6Z,9Z,12Z)-Octadecatrienoic acid (R08181, EC 3.1.2.2). Catalysed by acyl-coenzyme A thioesterase 1/2/4: 122592905, 122593098.
Linoleoyl-CoA => Linoleate. Linoleoyl-CoA + H2O <=> CoA + Linoleate (R08177, EC 3.1.2.2). Catalysed by acyl-coenzyme A thioesterase 1/2/4: 122592905, 122593098.
(9Z,12Z,15Z)-Octadecatrienoyl-CoA => (9Z,12Z,15Z)-Octadecatrienoic acid. (9Z,12Z,15Z)-Octadecatrienoyl-CoA + H2O <=> CoA + (9Z,12Z,15Z)-Octadecatrienoic acid (R08178, EC 3.1.2.2). Catalysed by acyl-coenzyme A thioesterase 1/2/4: 122592905, 122593098.
Stearoyl-CoA => Octadecanoic acid. Stearoyl-CoA + H2O <=> CoA + Octadecanoic acid (R08174, EC 3.1.2.2). Catalysed by acyl-coenzyme A thioesterase 1/2/4: 122592905, 122593098.
Eicosanoyl-CoA => Icosanoic acid. Eicosanoyl-CoA + H2O <=> CoA + Icosanoic acid (R08175, EC 3.1.2.2). Catalysed by acyl-coenzyme A thioesterase 1/2/4: 122592905, 122593098.
(5Z,8Z,11Z,14Z,17Z)-Icosapentaenoyl-CoA => (5Z,8Z,11Z,14Z,17Z)-Icosapentaenoic acid. (5Z,8Z,11Z,14Z,17Z)-Icosapentaenoyl-CoA + H2O <=> CoA + (5Z,8Z,11Z,14Z,17Z)-Icosapentaenoic acid (R08179, EC 3.1.2.2). Catalysed by acyl-coenzyme A thioesterase 1/2/4: 122592905, 122593098.
8,11,14-Eicosatrienoyl-CoA => Dihomo-gamma-linolenate. 8,11,14-Eicosatrienoyl-CoA + H2O <=> CoA + Dihomo-gamma-linolenate (R08182, EC 3.1.2.2). Catalysed by acyl-coenzyme A thioesterase 1/2/4: 122592905, 122593098.
Arachidonyl-CoA => Arachidonate. Arachidonyl-CoA + H2O <=> CoA + Arachidonate (R08183, EC 3.1.2.2). Catalysed by acyl-coenzyme A thioesterase 1/2/4: 122592905, 122593098.

This pathway is Biosynthesis of unsaturated fatty acids - Erigeron canadensis (horseweed).
KEGG pathway ecad01040
Class: Metabolism > Lipid metabolism

Modules complete in this genome
Fatty acid elongation in endoplasmic reticulum (M00415)
